Organism: Aliirhizobium wenxiniae. Proteins placed by automatic annotation (unreviewed entries).

Sub-pathway: UDP-alpha-D-glucuronate from UDP-alpha-D-glucose
Step 1 of 1: UDP-glucose 6-dehydrogenase (EC 1.1.1.22). Genes: HNQ72_001751 (A0A7W9Y5P0)
  UDP-alpha-D-glucose + 2 NAD(+) + H2O = UDP-alpha-D-glucuronate + 2 NADH + 3 H(+) [RHEA:23596]

Pathway: UDP-alpha-D-glucuronate biosynthesis (nucleotide-sugar biosynthesis) in Aliirhizobium wenxiniae.
